Carbohydrate-active enzymes of one genome, by CAZy family (locus or protein name [GenBank protein]).
Glycoside Hydrolases (GH) in 51 proteins; GlycosylTransferases (GT) in 18 proteins; Carbohydrate Esterases (CE) in 3 proteins; Auxiliary Activitys (AA) in 1 proteins; Carbohydrate-Binding Modules (CBM) in 10 proteins

GH1
  LM220_11327 [EGF40063.1]
  LM220_01652 [EGF46820.1]
  LM220_17965 [AGR32521.1]
  LM220_21630 [AGR33052.1]
  LM220_02345 [EGF46759.2]
  LM220_07372 [EGF46598.2]
  LM220_04036 [EGF46167.3]
  LM220_01562 [EGF46808.3]
  LM220_01862 [EGF46846.3]
  LM220_11262 [EGF40055.2]
GH3
  LM220_20000 [AGR32822.2]
  LM220_11397 [EGF40073.2]
GH4
  LM220_07147 [EGF46566.1]
  LM220_18175 [AGR32545.1]
GH13
  LM220_22305 [AGR33099.1]
  LM220_13935 [EGF39951.1]
  LM220_01537 [EGF46805.1]
  LM220_00610 [EGF45886.2]
  LM220_01532 [EGF46804.2]
  LM220_18515 [AGR32607.2]
  LM220_21430 [AGR33021.2]
GH18
  LM220_09470 [EGF44436.2]
GH18+CBM5
  LM220_04387 [EGF43560.3]
GH23
  LM220_20780 [AGR33271.1]
  LM220_04927 [EGF46426.2]
GH31
  LM220_22300 [AGR33098.2]
  LM220_22295 [AGR33097.2]
GH31+CBM35
  LM220_21110 [AGR32971.2]
GH31+CBM35+CBM35+CBM61
  LM220_21105 [AGR32970.2]
GH38
  LM220_21425 [AGR33303.2]
  LM220_18035 [AGR32532.2]
  LM220_20350 [AGR32882.2]
  LM220_05377 [EGF46734.2]
  LM220_20345 [AGR32881.2]
GH65
  LM220_13900 [EGF39944.1]
  LM220_20525 [AGR32906.2]
GH73
  LM220_17402 [EGF46019.1]
  LM220_18750 [AGR32651.1]
  LM220_20645 [AGR32928.2]
  LM220_21270 [AGR32999.2]
  LM220_17397 [EGF46018.2]
GH73+CBM50+CBM50+CBM50+CBM50
  LM220_21375 [AGR33014.2]
GH76
  LM220_22575 [ALD11426.1]
GH94
  LM220_02146 [EGF44781.2]
GH125
  LM220_22595 (fragment) [ALD11430.1]
  LM220_15610 [EGF43602.2]
GH126
  LM220_12772 [EGF44343.3]
GH130
  LM220_18520 [AGR32608.1]
GH140
  LM220_05867 [EGF46065.2]
GH170
  LM220_02081 [EGF44774.2]
GT2
  LM220_05497 [EGF46045.1]
  LM220_05542 [EGF46050.1]
  LM220_11202 [EGF40049.1]
  LM220_07097 [EGF46561.2]
  LM220_04757 [EGF46400.2]
  LM220_05507 [EGF46047.2]
GT4
  LM220_21210 [AGR32991.1]
  LM220_21215 [AGR32992.1]
GT26
  LM220_09745 [EGF42035.1]
GT28
  LM220_20410 [AGR32886.1]
GT51
  LM220_12562 [EGF42999.2]
  LM220_20175 [AGR32851.1]
GT108
  LM220_08100 [EGF46233.2]
GT119
  LM220_06062 [EGF46090.1]
  LM220_21370 [AGR33013.2]
  LM220_21080 [AGR32966.1]
  LM220_09985 [EGF42244.1]
  LM220_22920 [ALD11472.1]
CE4
  LM220_05452 [EGF46745.1]
CE9
  LM220_04271 [EGF46194.1]
  LM220_14541 [EGF43252.1]
AA10+CBM5+CBM5
  LM220_14147 [EGF42177.2]
CBM34+GH13
  LM220_20540 [AGR32909.1]
CBM50
  LM220_18540 [AGR32611.2]
CBM50+CBM50
  LM220_07422 [EGF46605.2]
  LM220_09750 [EGF42036.1]

The entry described above is Listeria monocytogenes J1816.